Organism: Mycobacterium aquaticum. Proteins placed by automatic annotation (unreviewed entries).

Other members. Genes: BST13_30980 (A0A1X0AA72)

Pathway: dTDP-L-rhamnose biosynthesis (carbohydrate biosynthesis) in Mycobacterium aquaticum.
